L-phenylalanine biosynthesis in Rhodanobacter fulvus Jip2

Class: Amino-acid biosynthesis. Proteins placed by automatic annotation (unreviewed entries).

Sub-pathway: phenylpyruvate from prephenate
Step 1 of 1: prephenate dehydratase (EC 4.2.1.51); chorismate mutase (EC 5.4.99.5). Genes: UU9_11210 (I4VNL7)
  prephenate + H(+) = 3-phenylpyruvate + CO2 + H2O [RHEA:21648]
  chorismate = prephenate [RHEA:13897]
